EMBL GEMs Endozoicomonas elysicola DSM 22380: Galactose metabolism
Organism: Endozoicomonas elysicola DSM 22380
3 reactions and 1 gene.
The model file names no subsystems; reactions are grouped by the subsystem or pathway that their identifiers have in BiGG, VMH, KEGG or MetaCyc, so a group may be only a fragment of its pathway.

1. Galactose 1 phosphate uridylyltransferase, EC 2.7.7.64
   Alpha-D-Galactose 1-phosphate + H+ + UTP <=> Diphosphate + UDPgalactose  (cytosol)

2. Beta-glucuronidase (tryptophanyl)
   H2O + Tryptophanyl-beta-D-glucuronide => D-Glucuronate + H+ + L-Tryptophan  (cytosol)
   Genes: WP_020583239.1

3. Glucuronosyltransferase (tryptophanyl)
   L-Tryptophan + UDP-D-glucuronate <=> UDP + Tryptophanyl-beta-D-glucuronide  (cytosol)